Pathway: Sulfur metabolism - Nosocomiicoccus ampullae
KEGG pathway namp00920
Organism: Nosocomiicoccus ampullae (Prokaryotes > Bacteria > Bacilli > Nosocomiicoccus)
Projected from a reference pathway through KEGG orthologs, so not all of it need apply to this organism.
Class: Metabolism > Energy metabolism

Sulfur is an essential element for life and the metabolism of organic sulfur compounds plays an important role in the global sulfur cycle. Sulfur occurs in various oxidation states ranging from +6 in sulfate to -2 in sulfide (H2S). Sulfate reduction can occur in both an energy consuming assimilatory pathway and an energy producing dissimilatory pathway. The assimilatory pathway, which is found in a wide range of organisms, produces reduced sulfur compounds for the biosynthesis of S-containing amino acids and does not lead to direct excretion of sulfide. In the dissimilatory pathway, which is restricted to obligatory anaerobic bacterial and archaeal lineages, sulfate (or sulfur) is the terminal electron acceptor of the respiratory chain producing large quantities of inorganic sulfide. Both pathways start from the activation of sulfate by reaction with ATP to form adenylyl sulfate (APS). In the assimilatory pathway APS is converted to 3'-phosphoadenylyl sulfate (PAPS) and then reduced to sulfite, and sulfite is further reduced to sulfide by the assimilatory sulfite reductase. In the dissimilatory pathway APS is directly reduced to sulfite, and sulfite is further reduced to sulfide by the dissimilatory sulfite reductase. The capacity for oxidation of sulfur is quite widespread among bacteria and archaea, comprising phototrophs and chemolithoautotrophs. The SOX (sulfur-oxidation) system is a well-known sulfur oxidation pathway and is found in both photosynthetic and non-photosynthetic sulfur-oxidizing bacteria. Green sulfur bacteria and purple sulfur bacteria carry out anoxygenic photosynthesis with reduced sulfur compounds such as sulfide and elemental sulfur, as well as thiosulfate (in some species with the SOX system), as the electron donor for photoautotrophic growth. In some chemolithoautotrophic sulfur oxidizers (such as Thiobacillus denitrificans), it has been suggested that dissimilatory sulfur reduction enzymes operate in the reverse direction, forming a sulfur oxidation pathway from sulfite to APS and then to sulfate.

## Cysteine biosynthesis, serine => cysteine (module M00021, complete in this genome)
1) L-Serine => O-Acetyl-L-serine. L-Serine + Acetyl-CoA <=> O-Acetyl-L-serine + CoA (R00586, EC 2.3.1.30). Catalysed by serine O-acetyltransferase: cysE (KPF49_07365).
2) O-Acetyl-L-serine + Hydrogen sulfide => L-Cysteine. O-Acetyl-L-serine + Hydrogen sulfide <=> L-Cysteine + Acetate (R00897, EC 2.5.1.47). Catalysed by cysteine synthase: cysK (KPF49_07490).

## Further reactions
- 3'-Phosphoadenylyl sulfate => Adenylyl sulfate. 3'-Phosphoadenylyl sulfate + H2O <=> Adenylyl sulfate + Orthophosphate (R00508, EC 3.1.3.7). Catalysed by bifunctional oligoribonuclease and PAP phosphatase NrnA: KPF49_04895.
- Thiosulfate => Sulfite. Thiosulfate + Cyanide ion <=> Sulfite + Thiocyanate (R01931, EC 2.8.1.1). Catalysed by thiosulfate/3-mercaptopyruvate sulfurtransferase: KPF49_04335.
- Alkanesulfonate => Sulfite. Alkanesulfonate + Reduced FMN + Oxygen <=> Aldehyde + FMN + Sulfite + H2O (R07210, EC 1.14.14.5). Catalysed by FMN reductase: KPF49_00835.
- Methanesulfonic acid => Sulfite. Methanesulfonic acid + Reduced FMN + Oxygen <=> FMN + Sulfite + H2O + Formaldehyde (R10206, EC 1.14.14.34, 1.14.14.5). Catalysed by FMN reductase: KPF49_00835.

## Modules complete in this genome
- Cysteine biosynthesis, serine => cysteine (M00021)
